Shigellosis - Pongo pygmaeus (Bornean orangutan)
KEGG pathway ppyg05131
Organism: Pongo pygmaeus (Bornean orangutan) (Eukaryotes > Animals > Mammals > Primates)
Genes are placed on KEGG's reference pathway by orthology. The organism may not use every step.
Class: Human Diseases > Infectious disease: bacterial

Interactions and regulation (reference wiring, genes placed by orthology)
* Key: -> activation, -| inhibition, => induced expression, =| repressed expression, --- binding, -+- dissociation, ..> indirect effect, -/- lost interaction, ... state change.
* the complex of VCL + TLN2/TLN1 -> ACTG1/ACTB/129006835 [ACTB_G1]
* the complex of ITGA5 + ITGB1 -> SRC; PTK2
* the complex of ITGA5 + ITGB1 --- ACTN1/ACTN4; ILK; TLN2/TLN1
* TLN2/TLN1 --- VCL
* ILK -> ACTG1/ACTB/129006835 [ACTB_G1]
* ACTN1/ACTN4 -> ACTG1/ACTB/129006835 [ACTB_G1]
* PTK2 --- TLN2/TLN1
* PTK2 -> CTTN/HCLS1; the complex of BCAR1 + CRK/CRKL; PXN (phosphorylation)
* PTK2 -> RHOA (indirect effect)
* RHOA -> DIAPH1; ROCK1/ROCK2
* DIAPH1 -> ACTG1/ACTB/129006835 [ACTB_G1] (indirect effect)
* ROCK1/ROCK2 -> MYL5 group (MYL5, MYL7, MYL9, MYL2, MYL10, MYL11, 129018676 [MYL12], 129018677 [MYL12], 129035199 [MYL12], 134739777 [MYL12]) (phosphorylation)
* MYL5 group -> ACTG1/ACTB/129006835 [ACTB_G1] (indirect effect)
* PXN -> the complex of BCAR1 + CRK/CRKL
* PXN -> CDC42 (indirect effect)
* the complex of BCAR1 + CRK/CRKL -> ELMO1/ELMO2
* CTTN/HCLS1 -> CRK/CRKL; ACTR2 group (ACTR2, ACTR3, ACTR3B, ARPC5, ARPC5L, ARPC4, ARPC3, ARPC1B, ARPC1A, ARPC2, 129033604 [ARPC3])
* ACTR2 group -> ACTG1/ACTB/129006835 [ACTB_G1]
* SRC --- TLN2/TLN1
* SRC -> CTTN/HCLS1; the complex of BCAR1 + CRK/CRKL; PXN (phosphorylation)
* SRC -> RHOA (indirect effect)
* the complex of DOCK1 + ELMO1/ELMO2 -> RAC1/129024652 [RAC1]
* RAC1/129024652 [RAC1] -> WASF1/WASF2/129024059 [WASF2]
* WASF1/WASF2/129024059 [WASF2] -> ACTR2 group
* CDC42 --- WASL
* WASL -> ACTR2 group
* WASL --- VCL
* VCL --- PFN1 group (PFN1, PFN4, PFN2, PFN3, 129028587 [PFN])
* 1-Phosphatidyl-1D-myo-inositol 5-phosphate -> EGFR
* EGFR -> PIK3CD group (PIK3CD, PIK3CB, PIK3CA, PIK3R2, PIK3R1, PIK3R3)
* PIK3CD group -> Phosphatidylinositol-3,4,5-trisphosphate
* Phosphatidylinositol-3,4,5-trisphosphate -> CYTH1 group (CYTH1, CYTH2, CYTH4, CYTH3); AKT1/AKT2/AKT3
* CYTH1 group -> ARF6
* ARF6 -> ARF1/129017612 [ARF1_2]
* ARF1/129017612 [ARF1_2] -> WASF1/WASF2/129024059 [WASF2]
* AKT1/AKT2/AKT3 -> MDM2 (phosphorylation)
* AKT1/AKT2/AKT3 -> RPS6KB2 group (RPS6KB2, RPS6KB1, 129016554 [RPS6KB], 129016567 [RPS6KB], 129016569 [RPS6KB], 129016996 [RPS6KB], 129017014 [RPS6KB]) (phosphorylation, indirect effect)
* AKT1/AKT2/AKT3 -| FOXO1 group (FOXO1, FOXO3, FOXO4, FOXO6, 129036284 [FOXO1]); GSK3A/GSK3B (phosphorylation)
* MDM2 -| TP53
* TP53 => BCL2L1; BCL2
* ATM -> TP53
* PLCB3 group (PLCB3, PLCB2, PLCB4, PLCB1, PLCD3, PLCD4, PLCD1, PLCE1, PLCG1, PLCG2, PLCZ1) -> D-myo-Inositol 1,4,5-trisphosphate
* D-myo-Inositol 1,4,5-trisphosphate -> ITPR1/ITPR2/ITPR3
* ITPR1/ITPR2/ITPR3 -> Calcium cation
* Calcium cation -> CAST
* CAST -| the complex of CAPNS1 + CAPN1/CAPN2
* CAPN1/CAPN2 -| TP53 (phosphorylation)
* BNIP3 -> PPID
* the complex of HK1 group (HK1, HKDC1, HK2, HK3, 129024134 [HK]) + VDAC1 -| BAX (indirect effect)
* BAX -> CYCS group (CYCS, 129007456 [CYC], 129011544 [CYC], 129011861 [CYC], 129011906 [CYC], 129015902 [CYC], 129024929 [CYC], 129029732 [CYC], 129031577 [CYC], 129041719 [CYC], 129042709 [CYC], 129042841 [CYC], 129042854 [CYC]) (indirect effect)
* IL1B -> IL1R1
* IL1R1 -> TRAF6 (indirect effect)
* TRAF6 -> the complex of TAB1/TAB2/TAB3 + MAP3K7
* the complex of TAB1/TAB2/TAB3 + MAP3K7 -> CHUK/IKBKB (phosphorylation)
* Lipopolysaccharide -> CD14
* CD14 -> TLR4
* TLR4 -> TRAF6 (indirect effect)
* CASP4 -> IL1B; IL18 (indirect effect)
* TNF -> TNFRSF1A
* TNFRSF1A -> the complex of TRAF2/TRAF5 + RIPK1 + TRADD
* the complex of TRAF2/TRAF5 + RIPK1 + TRADD -> the complex of TAB1/TAB2/TAB3 + MAP3K7
* TLR5 -> TRAF6 (indirect effect)
* the complex of UBE2N/129024228 [UBE2N]/129034656 [UBE2N] + UBE2V1 group (UBE2V1, UBE2V2, 129024184 [UBE2V], 129031170 [UBE2V], 129043550 [UBE2V]) -> TRAF2/TRAF5 (ubiquitination)
* TNIP1 -| IKBKG
* the complex of CHUK/IKBKB + IKBKG phosphorylates NFKBIA/NFKBIB
* NFKBIA/NFKBIB -+- the complex of NFKB1 + RELA
* the complex of NFKB1 + RELA => TNF; CXCL8/129035087 [IL8]; TIFA
* the complex of RBX1 group (RBX1, CUL1, SKP1, 129010232 [SKP1], 129041456 [SKP1], 129041457 [SKP1]) + BTRC/FBXW11 + UBE2D3 group (UBE2D3, UBE2D2, UBE2D4, UBE2D1, 129021719 [UBE2D], 129023817 [UBE2D]) -> NFKBIA/NFKBIB (ubiquitination)
* U2AF1L4/U2AF1 => CXCL8/129035087 [IL8]; CCL5; CSF2; IL1B
* Diacylglycerol -> PRKCD/PRKCE/PRKCQ
* PRKCD/PRKCE/PRKCQ -> TRAF2 (indirect effect)
* TRAF2 -> RIPK1
* RIPK1 -> the complex of TAB1/TAB2/TAB3 + MAP3K7
* the complex of RBCK1 + RNF31 + SHARPIN -> RIPK1 (ubiquitination)
* Diacylglycerol -> the complex of BCL10 + MALT1 (indirect effect)
* the complex of BCL10 + MALT1 -> TRAF6
* D-glycero-beta-D-manno-Heptose 1,7-bisphosphate -> TIFA (indirect effect)
* TIFA -> TRAF6
* the complex of UBE2V1 group + UBE2N/129024228 [UBE2N]/129034656 [UBE2N] -> TRAF6
* the complex of NOD1 + ARHGEF2 -> RIPK2
* RIPK2 -> CHUK/IKBKB (phosphorylation)
* RIPK2 -> MAPK10/MAPK9/MAPK8 (indirect effect)
* RIPK2 => BCL2 (indirect effect)
* BCL2 -| PPID
* MAPK10/MAPK9/MAPK8 -> JUN (phosphorylation)
* CGAS -> STING1 via Cyclic GMP-AMP
* ARF1/129017612 [ARF1_2] -> STING1
* STING1 -> TBK1
* TBK1 -> IRF3
* IRF3 => IFNB1
* MAPK3/MAPK1 -> RPS6KA5 (phosphorylation)
* RPS6KA5 -> H3-5 group (H3-5, H3-4, H3-3A, H3-3B, H3C15, H3Y2, H3C1, 129024074 [H3], 129024409 [H3], 129033830 [H3], 129036144 [H3], 129038062 [H3], 129038088 [H3], 129038217 [H3], 129038393 [H3], 129038403 [H3], 129038414 [H3]); CBX3 (phosphorylation)
* H3-5 group => CXCL8/129035087 [IL8]
* CBX3 => CXCL8/129035087 [IL8]
* the complex of ATG16L1 + ATG5 + ATG12 -> MAP1LC3B group (MAP1LC3B, MAP1LC3A, MAP1LC3C, 129010433 [MAP1LC], 129044273 [MAP1LC])
* MYD88 -> TBK1 (indirect effect)
* RRAGB group (RRAGB, RRAGA, RRAGD, RRAGC) -> MTOR/RPTOR/AKT1S1
* 1-Phosphatidyl-1D-myo-inositol 3-phosphate --- WIPI1/WIPI2
* WIPI1/WIPI2 --- TECPR1
* TECPR1 --- ATG5
* MAP1LC3B group --- SQSTM1; CALCOCO2
* CALCOCO2 --- UBA52 group (UBA52, RPS27A, UBB, UBC, 129008569 [RP-L40e], 129032914 [RP-L40e], 129043709 [RP-L40e], 129014136 [RP-S27Ae], 129042415 [RP-S27Ae]); SEPTIN2 group (SEPTIN2, SEPTIN12, SEPTIN9, SEPTIN3, SEPTIN6, SEPTIN11, SEPTIN8, SEPTIN7, 129040791 [SEPT7], 129041573 [SEPT7])
* SQSTM1 --- UBA52 group; SEPTIN2 group
* C3 is linked to ATG16L1 (relation type not given)
* ATG16L1 is linked to MAP1LC3B group (relation type not given)
* FNBP1L/FNBP1 -| SQSTM1; CALCOCO2 (indirect effect)
* NAIP -> NLRC4
* NLRC4 -> the complex of PYCARD + 129007266 [CASP1]/129007786 [CASP1]
* GLMN -| NLRP3; NLRC4
* NLRP3 -> the complex of PYCARD + 129007266 [CASP1]/129007786 [CASP1]
* 129007266 [CASP1]/129007786 [CASP1] -> IL1B; IL18

Genes
* HK1 (129006684): (RefSeq) hexokinase-1 isoform X1 [K00844; EC 2.7.1.1]
* HKDC1 (129006686): (RefSeq) hexokinase HKDC1 isoform X1 [K00844; EC 2.7.1.1]
* 129024134: LOW QUALITY PROTEIN: hexokinase-2-like [K00844; EC 2.7.1.1]
* HK2 (129030047): (RefSeq) hexokinase-2 [K00844; EC 2.7.1.1]
* HK3 (129037450): (RefSeq) hexokinase-3 isoform X1 [K00844; EC 2.7.1.1]
* PIK3C3 (129018720): (RefSeq) phosphatidylinositol 3-kinase catalytic subunit type 3 isoform X1 [K00914; EC 2.7.1.137]
* PIK3CD (129008277): (RefSeq) phosphatidylinositol 4,5-bisphosphate 3-kinase catalytic subunit delta isoform isoform X1 [K00922; EC 2.7.1.153]
* PIK3CB (129033450): (RefSeq) phosphatidylinositol 4,5-bisphosphate 3-kinase catalytic subunit beta isoform isoform X1 [K00922; EC 2.7.1.153]
* PIK3CA (129034089): (RefSeq) phosphatidylinositol 4,5-bisphosphate 3-kinase catalytic subunit alpha isoform [K00922; EC 2.7.1.153]
* PLCG1 (129021640): (RefSeq) 1-phosphatidylinositol 4,5-bisphosphate phosphodiesterase gamma-1 isoform X1 [K01116; EC 3.1.4.11]
* CAPN1 (129008054): (RefSeq) calpain-1 catalytic subunit [K01367; EC 3.4.22.52]
* 129007266: caspase-1 [K01370; EC 3.4.22.36]
* 129007786: caspase-1-like [K01370; EC 3.4.22.36]
* BAX (129020237): (RefSeq) apoptosis regulator BAX isoform X2 [K02159]
* BCL2 (129018687): (RefSeq) apoptosis regulator Bcl-2 [K02161]
* NFKB1 (129034831): nuclear factor NF-kappa-B p105 subunit [K02580]
* NFKBIB (129019639): NF-kappa-B inhibitor beta [K02581]
* PIK3R2 (129020276): phosphoinositide-3-kinase regulatory subunit alpha/beta/delta [K02649]
* PIK3R1 (129036613): phosphoinositide-3-kinase regulatory subunit alpha/beta/delta [K02649]
* PIK3R3 (129037454): phosphoinositide-3-kinase regulatory subunit alpha/beta/delta [K02649]
* RIPK1 (129039560): (RefSeq) receptor-interacting serine/threonine-protein kinase 1 isoform X1 [K02861; EC 2.7.11.1]
* 129008569: ubiquitin-large subunit ribosomal protein L40e [K02927]
* UBA52 (129021191): ubiquitin-large subunit ribosomal protein L40e [K02927]
* 129032914: ubiquitin-large subunit ribosomal protein L40e [K02927]
* 129043709: ubiquitin-large subunit ribosomal protein L40e [K02927]
* 129014136: ubiquitin-small subunit ribosomal protein S27Ae [K02977]
* RPS27A (129027827): ubiquitin-small subunit ribosomal protein S27Ae [K02977]
* 129042415: ubiquitin-small subunit ribosomal protein S27Ae [K02977]
* GSK3B (129033779): (RefSeq) glycogen synthase kinase-3 beta isoform X1 [K03083; EC 2.7.11.26]
* 129010232: S-phase kinase-associated protein 1 [K03094]
* SKP1 (129036889): S-phase kinase-associated protein 1 [K03094]
* 129041456: S-phase kinase-associated protein 1 [K03094]
* 129041457: S-phase kinase-associated protein 1 [K03094]
* TNF (129038427): (RefSeq) tumor necrosis factor isoform X1 [K03156]
* TNFRSF1A (129009762): tumor necrosis factor receptor superfamily member 1A [K03158]
* TRADD (129015612): tumor necrosis factor receptor type 1-associated DEATH domain protein [K03171]
* TRAF2 (129044456): (RefSeq) TNF receptor-associated factor 2 isoform X1 [K03173; EC 2.3.2.27]
* TRAF6 (129007610): (RefSeq) TNF receptor-associated factor 6 [K03175; EC 2.3.2.27]
* CUL1 (129040907): cullin 1 [K03347]
* BTRC (129006459): F-box and WD-40 domain protein 1/11 [K03362]
* FBXW11 (129036950): F-box and WD-40 domain protein 1/11 [K03362]
* CAPN2 (129014371): (RefSeq) calpain-2 catalytic subunit isoform X1 [K03853; EC 3.4.22.53]
* RBX1 (129023107): (RefSeq) E3 ubiquitin-protein ligase RBX1 isoform X1 [K03868; EC 2.3.2.32]
* C3 (129019382): complement C3 [K03990]
* CAST (129036518): (RefSeq) calpastatin isoform X1 [K04281]
* EGFR (129040324): (RefSeq) epidermal growth factor receptor isoform X1 [K04361; EC 2.7.10.1]
* MAPK3 (129015849): (RefSeq) mitogen-activated protein kinase 3 [K04371; EC 2.7.11.24]
* MAPK1 (129022833): (RefSeq) mitogen-activated protein kinase 1 [K04371; EC 2.7.11.24]
* IL1R1 (129030563): interleukin 1 receptor type I [K04386]
* CD14 (129037285): monocyte differentiation antigen CD14 [K04391]
* 129024652: Ras-related C3 botulinum toxin substrate 1 [K04392]
* RAC1 (129041044): Ras-related C3 botulinum toxin substrate 1 [K04392]
* CDC42 (129044198): cell division control protein 42 [K04393]
* CASP4 (129007265): (RefSeq) caspase-4 [K04394; EC 3.4.22.57, 3.4.22.64]
* TAB1 (129023439): TAK1-binding protein 1 [K04403]
* TAB2 (129038270): TAK1-binding protein 2 [K04404]
* MAP3K7 (129038524): (RefSeq) mitogen-activated protein kinase kinase kinase 7 isoform X1 [K04427; EC 2.7.11.25]
* CRK (129018250): C-crk adapter molecule crk [K04438]
* CRKL (129022854): C-crk adapter molecule crk [K04438]
* MAPK10 (129035125): (RefSeq) mitogen-activated protein kinase 10 isoform X1 [K04440; EC 2.7.11.24]
* MAPK9 (129036749): (RefSeq) mitogen-activated protein kinase 9 isoform X1 [K04440; EC 2.7.11.24]
* MAPK8 (129045142): (RefSeq) mitogen-activated protein kinase 8 isoform X1 [K04440; EC 2.7.11.24]
* MAPK12 (129023434): (RefSeq) mitogen-activated protein kinase 12 isoform X7 [K04441; EC 2.7.11.24]
* MAPK11 (129023436): (RefSeq) mitogen-activated protein kinase 11 isoform X1 [K04441; EC 2.7.11.24]
* MAPK14 (129038359): (RefSeq) mitogen-activated protein kinase 14 isoform X2 [K04441; EC 2.7.11.24]
* MAPK13 (129038547): (RefSeq) mitogen-activated protein kinase 13 isoform X1 [K04441; EC 2.7.11.24]
* RPS6KA5 (129012154): (RefSeq) ribosomal protein S6 kinase alpha-5 isoform X1 [K04445; EC 2.7.11.1]
* JUN (129036837): transcription factor AP-1 [K04448]
* TP53 (129017148): (RefSeq) cellular tumor antigen P53 [K04451]
* AKT1 (129012311): (RefSeq) RAC-alpha serine/threonine-protein kinase isoform X1 [K04456; EC 2.7.11.1]
* AKT2 (129019700): (RefSeq) RAC-beta serine/threonine-protein kinase isoform X1 [K04456; EC 2.7.11.1]
* AKT3 (129043915): (RefSeq) RAC-gamma serine/threonine-protein kinase isoform X1 [K04456; EC 2.7.11.1]
* CHUK (129006790): (RefSeq) inhibitor of nuclear factor kappa-B kinase subunit alpha isoform X1 [K04467; EC 2.7.11.10]
* RHOA (129033357): Ras homolog gene family, member A [K04513]
* ROCK1 (129018662): (RefSeq) rho-associated protein kinase 1 isoform X1 [K04514; EC 2.7.11.39]
* IL1B (129030333): (RefSeq) interleukin-1 beta [K04519]
* BCL2L1 (129021472): (RefSeq) bcl-2-like protein 1 [K04570]
* RPS6KB2 (129007480): (RefSeq) ribosomal protein S6 kinase beta-2 isoform X2 [K04688; EC 2.7.11.1]
* 129016554: ribosomal protein S6 kinase beta-1-like isoform X1 [K04688; EC 2.7.11.1]
* 129016567: ribosomal protein S6 kinase beta-1-like isoform X1 [K04688; EC 2.7.11.1]
* 129016569: ribosomal protein S6 kinase beta-1-like isoform X1 [K04688; EC 2.7.11.1]
* 129016996: ribosomal protein S6 kinase beta-1-like [K04688; EC 2.7.11.1]
* 129017014: ribosomal protein S6 kinase beta-1-like isoform X2 [K04688; EC 2.7.11.1]
* RPS6KB1 (129017077): (RefSeq) ribosomal protein S6 kinase beta-1 isoform X1 [K04688; EC 2.7.11.1]
* ATM (129008963): serine-protein kinase ATM [K04728; EC 2.7.11.1]
* MYD88 (129032803): myeloid differentiation primary response protein MyD88 [K04729]
* NFKBIA (129013001): NF-kappa-B inhibitor alpha [K04734]
* RELA (129008417): transcription factor p65 [K04735]
* ITPR1 (129033652): (RefSeq) inositol 1,4,5-trisphosphate receptor type 1 isoform X1 [K04958]
* ITPR2 (129009721): inositol 1,4,5-triphosphate receptor type 2 [K04959]
* ITPR3 (129037908): (RefSeq) inositol 1,4,5-trisphosphate receptor type 3 isoform X4 [K04960]
* TBK1 (129009420): (RefSeq) serine/threonine-protein kinase TBK1 [K05410; EC 2.7.11.10]
* IRF3 (129019711): interferon regulatory factor 3 [K05411]
* IFNB1 (129044486): (RefSeq) interferon beta [K05415]
* CSF2 (129037392): (RefSeq) granulocyte-macrophage colony-stimulating factor [K05427]
* IL18 (129008260): (RefSeq) interleukin-18 isoform X1 [K05482]
* 129006835: actin beta/gamma 1 [K05692]
* ACTG1 (129018371): actin beta/gamma 1 [K05692]
* ACTB (129041019): actin beta/gamma 1 [K05692]
* ACTN1 (129012146): actinin alpha 1/4 [K05699]
* ACTN4 (129019625): actinin alpha 1/4 [K05699]
* VCL (129045231): vinculin [K05700]
* SRC (129021838): (RefSeq) proto-oncogene tyrosine-protein kinase Src isoform X1 [K05704; EC 2.7.10.2]
* ITGB1 (129006069): integrin beta 1 [K05719]
* PTK2 (129043107): (RefSeq) focal adhesion kinase 1 isoform X1 [K05725; EC 2.7.10.2]
* BCAR1 (129015476): breast cancer anti-estrogen resistance 1 [K05726]
* DIAPH1 (129037342): diaphanous 1 [K05740]
* 129024059: WAS protein family, member 2 [K05748]
* WASF2 (129042532): WAS protein family, member 2 [K05748]
* WASF1 (129038006): WAS protein family, member 1 [K05753]
* ARPC5 (129009801): actin related protein 2/3 complex, subunit 5 [K05754]
* ARPC5L (129043415): actin related protein 2/3 complex, subunit 5 [K05754]
* ARPC4 (129033237): actin related protein 2/3 complex, subunit 4 [K05755]
* ARPC3 (129010553): actin related protein 2/3 complex, subunit 3 [K05756]
* 129033604: actin related protein 2/3 complex, subunit 3 [K05756]
* ARPC1B (129041687): actin related protein 2/3 complex, subunit 1A/1B [K05757]
* ARPC1A (129041688): actin related protein 2/3 complex, subunit 1A/1B [K05757]
* ARPC2 (129031791): actin related protein 2/3 complex, subunit 2 [K05758]
* PFN1 (129018131): profilin [K05759]
* 129028587: profilin [K05759]
* PFN4 (129030832): profilin [K05759]
* PFN2 (129032651): profilin [K05759]
* PFN3 (129036316): profilin [K05759]
* PXN (129009570): paxillin [K05760]
* PLCD3 (129018005): (RefSeq) 1-phosphatidylinositol 4,5-bisphosphate phosphodiesterase delta-3 isoform X1 [K05857; EC 3.1.4.11]
* PLCD4 (129031810): (RefSeq) 1-phosphatidylinositol 4,5-bisphosphate phosphodiesterase delta-4 isoform X1 [K05857; EC 3.1.4.11]
* PLCD1 (129033175): (RefSeq) 1-phosphatidylinositol 4,5-bisphosphate phosphodiesterase delta-1 isoform X1 [K05857; EC 3.1.4.11]
* PLCB3 (129008805): (RefSeq) 1-phosphatidylinositol 4,5-bisphosphate phosphodiesterase beta-3 [K05858; EC 3.1.4.11]
* PLCB2 (129014406): (RefSeq) 1-phosphatidylinositol 4,5-bisphosphate phosphodiesterase beta-2 isoform X1 [K05858; EC 3.1.4.11]
* PLCB4 (129021599): (RefSeq) 1-phosphatidylinositol 4,5-bisphosphate phosphodiesterase beta-4 isoform X5 [K05858; EC 3.1.4.11]
* PLCB1 (129022097): (RefSeq) 1-phosphatidylinositol 4,5-bisphosphate phosphodiesterase beta-1 isoform X2 [K05858; EC 3.1.4.11]
* PLCG2 (129015232): (RefSeq) 1-phosphatidylinositol 4,5-bisphosphate phosphodiesterase gamma-2 isoform X1 [K05859; EC 3.1.4.11]
* PLCE1 (129044931): (RefSeq) 1-phosphatidylinositol 4,5-bisphosphate phosphodiesterase epsilon-1 isoform X4 [K05860; EC 3.1.4.11]
* PLCZ1 (129009754): (RefSeq) 1-phosphatidylinositol 4,5-bisphosphate phosphodiesterase zeta-1 isoform X1 [K05861; EC 3.1.4.11]
* VDAC1 (129036887): voltage-dependent anion channel protein 1 [K05862]
* PPID (129034819): (RefSeq) peptidyl-prolyl cis-trans isomerase D isoform X1 [K05864; EC 5.2.1.8]
* PRKCD (129034252): (RefSeq) protein kinase C delta type isoform X1 [K06068; EC 2.7.11.13]
* CTTN (129008448): cortactin [K06106]
* HCLS1 (129033073): cortactin [K06106]
* CD44 (129007406): CD44 antigen [K06256]
* TLN2 (129014051): talin [K06271]
* TLN1 (129044230): talin [K06271]
* ILK (129007877): (RefSeq) integrin-linked protein kinase isoform X2 [K06272; EC 2.7.11.1]
* ITGA5 (129010667): integrin alpha 5 [K06484]
* MDM2 (129009950): (RefSeq) E3 ubiquitin-protein ligase Mdm2 isoform X1 [K06643; EC 2.3.2.27]
* 129021719: ubiquitin-conjugating enzyme E2 D3-like [K06689; EC 2.3.2.23]
* 129023817: putative ubiquitin-conjugating enzyme E2 D2-like protein [K06689; EC 2.3.2.23]
* UBE2D3 (129035279): (RefSeq) ubiquitin-conjugating enzyme E2 D3 isoform X1 [K06689; EC 2.3.2.23]
* UBE2D2 (129037062): (RefSeq) ubiquitin-conjugating enzyme E2 D2 [K06689; EC 2.3.2.23]
* UBE2D4 (129040246): (RefSeq) ubiquitin-conjugating enzyme E2 D4 isoform X2 [K06689; EC 2.3.2.23]
* UBE2D1 (129045233): (RefSeq) ubiquitin-conjugating enzyme E2 D1 [K06689; EC 2.3.2.23]
* FOXO1 (129011247): forkhead box protein O1 [K07201]
* 129036284: forkhead box protein O1 [K07201]
* MTOR (129008000): (RefSeq) serine/threonine-protein kinase mTOR [K07203; EC 2.7.11.1]
* RPTOR (129017804): regulatory associated protein of mTOR [K07204]
* IKBKB (129043119): (RefSeq) inhibitor of nuclear factor kappa-B kinase subunit beta isoform X2 [K07209; EC 2.7.11.10]
* IKBKG (129023798): inhibitor of nuclear factor kappa-B kinase subunit gamma [K07210]
* BCL10 (129031538): B-cell CLL/lymphoma 10 [K07368]
* MALT1 (129018734): (RefSeq) mucosa-associated lymphoid tissue lymphoma translocation protein 1 isoform X3 [K07369; EC 3.4.22.-]
* 129017612: ADP-ribosylation factor 1/2 [K07937]
* ARF1 (129021665): ADP-ribosylation factor 1/2 [K07937]
* ARF6 (129012188): ADP-ribosylation factor 6 [K07941]
* PIK3R4 (129033977): (RefSeq) phosphoinositide 3-kinase regulatory subunit 4 [K08333; EC 2.7.11.1]
* BECN1 (129017297): beclin [K08334]
* BECN2 (129041438): beclin [K08334]
* ATG12 (129036856): ubiquitin-like protein ATG12 [K08336]
* ATG5 (129037802): autophagy-related protein 5 [K08339]
* CAPNS1 (129019546): (RefSeq) calpain small subunit 1 [K08583]
* NOD1 (129040296): nucleotide-binding oligomerization domain-containing protein 1 [K08727]
* 129007456: cytochrome c [K08738]
* 129011544: cytochrome c [K08738]
* 129011861: cytochrome c [K08738]
* 129011906: cytochrome c [K08738]
* 129015902: cytochrome c [K08738]
* 129024929: cytochrome c [K08738]
* 129029732: cytochrome c [K08738]
* 129031577: cytochrome c [K08738]
* CYCS (129040981): cytochrome c [K08738]
* 129041719: cytochrome c [K08738]
* 129042709: cytochrome c [K08738]
* 129042841: cytochrome c [K08738]
* 129042854: cytochrome c [K08738]
* UBC (129009750): ubiquitin B/C [K08770]
* UBB (129016883): ubiquitin B/C [K08770]
* GSK3A (129019870): (RefSeq) glycogen synthase kinase-3 alpha [K08822; EC 2.7.11.26]
* RIPK2 (129042388): (RefSeq) receptor-interacting serine/threonine-protein kinase 2 [K08846; EC 2.7.11.1]
* FOXO3 (129037828): forkhead box protein O3 [K09408]
* TRAF5 (129033607): TNF receptor-associated factor 5 [K09849]
* 129035087: interleukin-8-like [K10030]
* CXCL8 (129035726): (RefSeq) interleukin-8 [K10030]
* TLR4 (129044357): toll-like receptor 4 [K10160]
* TLR5 (129014414): toll-like receptor 5 [K10168]
* 129010433: microtubule-associated protein 1 light chain [K10435]
* MAP1LC3B (129015410): microtubule-associated protein 1 light chain [K10435]
* MAP1LC3A (129021407): microtubule-associated protein 1 light chain [K10435]
* MAP1LC3C (129041444): microtubule-associated protein 1 light chain [K10435]
* 129044273: microtubule-associated protein 1 light chain [K10435]
* UBE2N (129010740): (RefSeq) ubiquitin-conjugating enzyme E2 N [K10580; EC 2.3.2.23]
* 129024228: ubiquitin-conjugating enzyme E2 N-like [K10580; EC 2.3.2.23]
* 129034656: ubiquitin-conjugating enzyme E2 N-like [K10580; EC 2.3.2.23]
* RBCK1 (129021730): (RefSeq) ranBP-type and C3HC4-type zinc finger-containing protein 1 isoform X4 [K10630; EC 2.3.2.31]
* UBE2V1 (129021330): (RefSeq) ubiquitin-conjugating enzyme E2 variant 1 isoform X3 [K10704]
* 129024184: ubiquitin-conjugating enzyme E2 variant 1 [K10704]
* 129031170: ubiquitin-conjugating enzyme E2 variant 1-like [K10704]
* UBE2V2 (129042306): (RefSeq) ubiquitin-conjugating enzyme E2 variant 2 isoform X1 [K10704]
* 129043550: LOW QUALITY PROTEIN: ubiquitin-conjugating enzyme E2 variant 1-like [K10704]
* H3-5 (129009512): histone H3 [K11253]
* H3-4 (129011313): histone H3 [K11253]
* H3-3A (129013549): histone H3 [K11253]
* H3-3B (129017890): histone H3 [K11253]
* H3C15 (129020838): histone H3 [K11253]
* 129024074: histone H3 [K11253]
* 129024409: histone H3 [K11253]
* 129033830: histone H3 [K11253]
* 129036144: histone H3 [K11253]
* H3Y2 (129037198): histone H3 [K11253]
* 129038062: histone H3 [K11253]
* 129038088: histone H3 [K11253]
* 129038217: histone H3 [K11253]
* 129038393: histone H3 [K11253]
* 129038403: histone H3 [K11253]
* H3C1 (129038404): histone H3 [K11253]
* 129038414: histone H3 [K11253]
* CBX3 (129041421): (RefSeq) chromobox protein homolog 3 [K11586]
* RNF31 (129012850): (RefSeq) E3 ubiquitin-protein ligase RNF31 isoform X1 [K11974; EC 2.3.2.31]
* FOXO4 (129023892): forkhead box protein O4 [K12358]
* ELMO1 (129041379): engulfment and cell motility protein 1 [K12366]
* CCL5 (129017175): (RefSeq) C-C motif chemokine 5 [K12499]
* STING1 (129037060): stimulator of interferon genes protein [K12654]
* MYL5 (129035371): myosin regulatory light chain 5 [K12753]
* MYL7 (129040339): myosin regulatory light chain 7 [K12754]
* MYL9 (129021608): myosin regulatory light chain 9 [K12755]
* MYL2 (129010247): myosin regulatory light chain 10 [K12756]
* MYL10 (129040746): myosin regulatory light chain 10 [K12756]
* 129018676: myosin regulatory light chain 12 [K12757]
* 129018677: myosin regulatory light chain 12 [K12757]
* 129035199: myosin regulatory light chain 12 [K12757]
* 134739777: myosin regulatory light chain 12 [K12757]
* MYL11 (129015349): fast skeletal myosin light chain 2 [K12758]
* ARHGEF2 (129017556): Rho guanine nucleotide exchange factor 2 [K12791]
* TAB3 (129024629): TAK1-binding protein 3 [K12793]
* PYCARD (129015789): apoptosis-associated speck-like protein containing a CARD [K12799]
* NLRP3 (129033319): NACHT, LRR and PYD domains-containing protein 3 [K12800]
* NLRC4 (129030363): NLR family CARD domain-containing protein 4 [K12805]
* NAIP (129037581): (RefSeq) baculoviral IAP repeat-containing protein 1 isoform X1 [K12807]
* U2AF1L4 (129019519): (RefSeq) splicing factor U2AF 26 kDa subunit isoform X1 [K12836]
* U2AF1 (129022450): (RefSeq) splicing factor U2AF 35 kDa subunit isoform X1 [K12836]
* DOCK1 (129045209): dedicator of cytokinesis protein 1 [K13708]
* SQSTM1 (129037504): sequestosome 1 [K14381]
* BNIP3 (129006146): (RefSeq) BCL2/adenovirus E1B 19 kDa protein-interacting protein 3 isoform X1 [K15464]
* AKT1S1 (129020477): proline-rich AKT1 substrate 1 [K16184]
* RRAGB (129023977): Ras-related GTP-binding protein A/B [K16185]
* RRAGA (129043733): Ras-related GTP-binding protein A/B [K16185]
* RRAGD (129038317): Ras-related GTP-binding protein C/D [K16186]
* RRAGC (129040156): Ras-related GTP-binding protein C/D [K16186]
* SEPTIN12 (129015767): septin 3/9/12 [K16938]
* SEPTIN9 (129016653): septin 3/9/12 [K16938]
* SEPTIN3 (129023326): septin 3/9/12 [K16938]
* SEPTIN6 (129025458): septin 6/8/11 [K16939]
* SEPTIN11 (129035834): septin 6/8/11 [K16939]
* SEPTIN8 (129036376): septin 6/8/11 [K16939]
* SEPTIN2 (129031225): septin 2 [K16942]
* 129040791: septin 7 [K16944]
* SEPTIN7 (129041242): septin 7 [K16944]
* 129041573: septin 7 [K16944]
* ACTR2 (129030552): actin-related protein 2 [K17260]
* ROCK2 (129029200): (RefSeq) rho-associated protein kinase 2 [K17388; EC 2.7.11.39]
* CGAS (129039311): (RefSeq) cyclic GMP-AMP synthase [K17834; EC 2.7.7.86]
* FOXO6 (129039044): forkhead box protein O6 [K17847]
* ATG14 (129012212): beclin 1-associated autophagy-related key regulator [K17889]
* ATG16L1 (129031638): autophagy-related protein 16-1 [K17890]
* WIPI1 (129018193): autophagy-related protein 18 [K17908]
* WIPI2 (129041013): autophagy-related protein 18 [K17908]
* TECPR1 (129040608): tectonin beta-propeller repeat-containing protein 1 [K17988]
* PRKCE (129025414): (RefSeq) protein kinase C epsilon type isoform X1 [K18050; EC 2.7.11.13]
* PRKCQ (129045120): (RefSeq) protein kinase C theta type isoform X1 [K18052; EC 2.7.11.13]
* CYTH1 (129016905): cytohesin [K18441]
* CYTH2 (129021196): cytohesin [K18441]
* CYTH4 (129023034): cytohesin [K18441]
* CYTH3 (129041038): cytohesin [K18441]
* ACTR3 (129031260): actin-related protein 3 [K18584]
* ACTR3B (129040569): actin-related protein 3 [K18584]
* ELMO2 (129021625): engulfment and cell motility protein 2 [K18985]
* FNBP1L (129030536): formin-binding protein 1 [K20121]
* FNBP1 (129043914): formin-binding protein 1 [K20121]
* SHARPIN (129042179): shank-associated RH domain-interacting protein [K20894]
* CALCOCO2 (129018363): calcium-binding and coiled-coil domain-containing protein 2 [K21348]
* GLMN (129030728): glomulin [K23345]
* WASL (129041285): neural Wiskott-Aldrich syndrome protein [K23612]
* TIFA (129035716): TRAF-interacting protein with FHA domain-containing protein A [K23826]
* TNIP1 (129036398): TNFAIP3-interacting protein 1 [K23829]
